Organism: Pseudomonas linyingensis. Proteins placed by automatic annotation (unreviewed entries).

Member: glucose-1-phosphate adenylyltransferase (EC 2.7.7.27). Genes: glgC (SAMN05216201_108136, A0A1H6YTB6)
  alpha-D-glucose 1-phosphate + ATP + H(+) = ADP-alpha-D-glucose + diphosphate [RHEA:12120]
Member: starch synthase (EC 2.4.1.21). Genes: glgA (SAMN05216201_108132, A0A1H6YLE6)
  [(1->4)-alpha-D-glucosyl](n) + ADP-alpha-D-glucose = [(1->4)-alpha-D-glucosyl](n+1) + ADP + H(+) [RHEA:18189]
Other members. Genes: glgB (SAMN05216201_108137, A0A1H6YY08)

Pathway: glycogen biosynthesis (glycan biosynthesis) in Pseudomonas linyingensis.
